Organism: Aestuariibaculum sediminum. Proteins placed by automatic annotation (unreviewed entries).

Sub-pathway: phenylpyruvate from prephenate
Step 1 of 1: prephenate dehydratase (EC 4.2.1.51). Genes: ICJ83_12135 (A0A8J6QJN9)
  prephenate + H(+) = 3-phenylpyruvate + CO2 + H2O [RHEA:21648]

Pathway: L-phenylalanine biosynthesis (amino-acid biosynthesis) in Aestuariibaculum sediminum.
